Pathway: Fluorobenzoate degradation - Xanthomonas hydrangeae
KEGG pathway xhd00364
Organism: Xanthomonas hydrangeae (Prokaryotes > Bacteria > other Gammaproteobacteria > Xanthomonas)
The steps and any description are KEGG's general ones. This genome's genes are matched to them by orthology.
Class: Metabolism > Xenobiotics biodegradation and metabolism

## Reactions
5-Fluoromuconolactone => 2-Maleylacetate. 5-Fluoromuconolactone + H2O <=> 2-Maleylacetate + Hydrofluoric acid (R08120, EC 3.1.1.45). Catalysed by carboxymethylenebutenolidase: LMG31886_06260, LMG31886_16030.
4-Fluoromuconolactone => 2-Maleylacetate. 4-Fluoromuconolactone + H2O <=> 2-Maleylacetate + Hydrofluoric acid (R08121, EC 3.1.1.45). Catalysed by carboxymethylenebutenolidase: LMG31886_06260, LMG31886_16030.
